AMP biosynthesis via salvage pathway in Phocaeicola coprocola

Class: Purine metabolism. Proteins placed by automatic annotation (unreviewed entries).

Sub-pathway: AMP from ADP
Step 1 of 1: adenylate kinase (EC 2.7.4.3). Genes: adk (DWY20_05090, A0A412GTP4)
  AMP + ATP = 2 ADP [RHEA:12973]

Sub-pathway: AMP from adenine
Step 1 of 1: adenine phosphoribosyltransferase (EC 2.4.2.7). Genes: apt (DWY20_08710, A0A412GLN2)
  AMP + diphosphate = 5-phospho-alpha-D-ribose 1-diphosphate + adenine [RHEA:16609]
